A KEGG organism pathway
Organism: Gordonia otitidis (Prokaryotes > Bacteria > Actinomycetota > Gordonia)
Projected from a reference pathway through KEGG orthologs, so not all of it need apply to this organism.

## Reactions
D-Glucose 1-phosphate => dTDP-glucose. dTTP + D-Glucose 1-phosphate <=> Diphosphate + dTDP-glucose (R02328, EC 2.7.7.24). Catalysed by glucose-1-phosphate thymidylyltransferase: rfbA (LK459_06420).
dTDP-glucose => dTDP-4-oxo-6-deoxy-D-glucose. dTDP-glucose <=> dTDP-4-oxo-6-deoxy-D-glucose + H2O (R06513, EC 4.2.1.46). Catalysed by dTDP-glucose 4,6-dehydratase: rfbB (LK459_06425).

## Compounds on the reference map, across all species
D-Glucose 1-phosphate; dTDP-glucose; dTDP-4-amino-4,6-dideoxy-D-glucose; Acarbose; dTDP-4-oxo-6-deoxy-D-glucose; Validamycin A; 2-epi-5-epi-Valiolone; 2-epi-5-epi-Valiolone 7-phosphate; 5-epi-Valiolone 7-phosphate; 5-epi-Valiolone; 2-Keto-5-epi-valiolone; Valienone; Valienone 7-phosphate; Salbostatin; Cetoniacytone A; Validoxylamine A; alpha-D-Sedoheptulopyranose 7-phosphate; Acarbose 7IV-phosphate; 5-epi-Valiolol 7-phosphate; 1-epi-Valienol 7-phosphate; 1,7-Diphospho-1-epi-valienol; NDP-1-epi-valienol 7-phosphate; dTDP-acarviose-7-phosphate; 1-epi-Valienol 1-phosphate; NDP-1-epi-valienol; Salbostatin 6'-phosphate; Validamine 7-phosphate; Validone 7-phosphate; Validoxylamine A 7'-phosphate; 2-Amino-5-epi-valiolone; 2-Aminovalienone; Cetoniacytone B; Validamycin B; Valienol 1-phosphate; GDP-valienol; Valienol 7-phosphate

The pathway described above: Acarbose and validamycin biosynthesis - Gordonia otitidis
KEGG pathway goi00525
Class: Metabolism > Biosynthesis of other secondary metabolites

## Related pathways
Pentose phosphate pathway; Amino sugar and nucleotide sugar metabolism
